Protoporphyrin-IX biosynthesis in Streptomyces griseomycini

Class: Porphyrin-containing compound metabolism. Proteins placed by automatic annotation (unreviewed entries).

Sub-pathway: 5-aminolevulinate from L-glutamyl-tRNA(Glu)
Step 1 of 2: glutamyl-tRNA reductase (EC 1.2.1.70). Genes: hemA (FHS37_007494, A0A7W7PY05)
  (S)-4-amino-5-oxopentanoate + tRNA(Glu) + NADP(+) = L-glutamyl-tRNA(Glu) + NADPH + H(+) [RHEA:12344]
Step 2 of 2: glutamate-1-semialdehyde 2,1-aminomutase (EC 5.4.3.8). Genes: hemL (FHS37_007177, A0A7W7PXE9)
  (S)-4-amino-5-oxopentanoate = 5-aminolevulinate [RHEA:14265]

Sub-pathway: coproporphyrinogen-III from 5-aminolevulinate
Step 1 of 4: porphobilinogen synthase (EC 4.2.1.24). Genes: FHS37_007503 (A0A7W7VAY3)
  2 5-aminolevulinate = porphobilinogen + 2 H2O + H(+) [RHEA:24064]
Step 4 of 4: uroporphyrinogen decarboxylase (EC 4.1.1.37). Genes: hemE (FHS37_002714, A0A7W7PPL3)
  uroporphyrinogen III + 4 H(+) = coproporphyrinogen III + 4 CO2 [RHEA:19865]
